N(7)-methylguanine-tRNA biosynthesis in Companilactobacillus alimentarius DSM 20249

Class: tRNA modification. Proteins placed by automatic annotation (unreviewed entries).

Member: tRNA (guanine(46)-N(7))-methyltransferase (EC 2.1.1.33). Genes: trmB (LA20249_04425, A0A2K9HKP9)
  guanosine(46) in tRNA + S-adenosyl-L-methionine = N(7)-methylguanosine(46) in tRNA + S-adenosyl-L-homocysteine [RHEA:42708]
